Organism: Chara braunii
Source: MapMan bin assignment (PLAZA 5.0)

Cysteine desulfurase (3):
CBR_g8345, CBR_g17082, CBR_g17075

Scaffold protein (1):
CBR_g24155

Frataxin (1):
CBR_g3856

Factor (1):
CBR_g38475

Adrenodoxin (1):
CBR_g29317

Adrenodoxin oxidoreductase (1):
CBR_g50003

MapMan bin: Coenzyme metabolism > iron-sulfur cluster assembly machinery > mitochondrial ISC system > assembly phase
Identifier: 7.11.2.1
Parent bin: Coenzyme metabolism > iron-sulfur cluster assembly machinery > mitochondrial ISC system
Child terms with annotated genes: Coenzyme metabolism > iron-sulfur cluster assembly machinery > mitochondrial ISC system > assembly phase > cysteine desulfurase (NFS1) (3); Coenzyme metabolism > iron-sulfur cluster assembly machinery > mitochondrial ISC system > assembly phase > scaffold protein (ISU) (1); Coenzyme metabolism > iron-sulfur cluster assembly machinery > mitochondrial ISC system > assembly phase > frataxin (1); Coenzyme metabolism > iron-sulfur cluster assembly machinery > mitochondrial ISC system > assembly phase > assembly factor (ISD11) (1); Coenzyme metabolism > iron-sulfur cluster assembly machinery > mitochondrial ISC system > assembly phase > adrenodoxin (1); Coenzyme metabolism > iron-sulfur cluster assembly machinery > mitochondrial ISC system > assembly phase > adrenodoxin oxidoreductase (1)
